UMP biosynthesis via de novo pathway in Pectobacterium carotovorum subsp. carotovorum PC1

Class: Pyrimidine metabolism. Proteins placed by automatic annotation (unreviewed entries).

Sub-pathway: (S)-dihydroorotate from bicarbonate
Step 1 of 3: carbamoyl-phosphate synthase (glutamine-hydrolyzing) (EC 6.3.5.5); glutaminase (EC 3.5.1.2). Genes: carA (PC1_3648, C6DEZ9)
  hydrogencarbonate + L-glutamine + 2 ATP + H2O = carbamoyl phosphate + L-glutamate + 2 ADP + phosphate + 2 H(+) [RHEA:18633]
  L-glutamine + H2O = L-glutamate + NH4(+) [RHEA:15889]
Step 1 of 3: carbamoyl-phosphate synthase (glutamine-hydrolyzing) (EC 6.3.5.5); carbamoyl-phosphate synthase (ammonia) (EC 6.3.4.16). Genes: carB (PC1_3647, C6DEZ8)
  hydrogencarbonate + L-glutamine + 2 ATP + H2O = carbamoyl phosphate + L-glutamate + 2 ADP + phosphate + 2 H(+) [RHEA:18633]
  hydrogencarbonate + NH4(+) + 2 ATP = carbamoyl phosphate + 2 ADP + phosphate + 2 H(+) [RHEA:18029]
